# Terpenoid backbone biosynthesis - Sphingomonas lindongxini LY29
KEGG pathway slid00900
Organism: Sphingomonas lindongxini LY29 (Prokaryotes > Bacteria > Alphaproteobacteria > Sphingomonadales)
The steps and any description are KEGG's general ones. This genome's genes are matched to them by orthology.
Only part of this genome's gene assignments is listed here.
Class: Metabolism > Metabolism of terpenoids and polyketides

## Reactions
2-C-Methyl-D-erythritol 2,4-cyclodiphosphate => 1-Hydroxy-2-methyl-2-butenyl 4-diphosphate. 2-C-Methyl-D-erythritol 2,4-cyclodiphosphate + 2 Reduced ferredoxin <=> 1-Hydroxy-2-methyl-2-butenyl 4-diphosphate + H2O + 2 Oxidized ferredoxin (R08689, EC 1.17.7.1). Catalysed by (E)-4-hydroxy-3-methylbut-2-enyl-diphosphate synthase: ispG (SH584_08090).
2-C-Methyl-D-erythritol 2,4-cyclodiphosphate => 1-Hydroxy-2-methyl-2-butenyl 4-diphosphate. 1-Hydroxy-2-methyl-2-butenyl 4-diphosphate + H2O + Oxidized flavodoxin <=> 2-C-Methyl-D-erythritol 2,4-cyclodiphosphate + Reduced flavodoxin (R10859, EC 1.17.7.3). Catalysed by (E)-4-hydroxy-3-methylbut-2-enyl-diphosphate synthase: ispG.
